Organism: Aphanomyces astaci. Proteins placed by automatic annotation (unreviewed entries).

Sub-pathway: CO(2) and NH(3) from urea (urease route)
Step 1 of 1: urease (EC 3.5.1.5). Genes: B5M09_002422 (A0A425DEY6)
  urea + 2 H2O + H(+) = hydrogencarbonate + 2 NH4(+) [RHEA:20557]

Pathway: urea degradation (nitrogen metabolism) in Aphanomyces astaci.
